MapMan bin: Protein biosynthesis > organelle machinery > mitochondrial ribosome > large ribosomal subunit proteome > component mtRPL10 or psRPL10
Species: Anthoceros agrestis
Database: MapMan bin assignment (PLAZA 5.0)
Identifier: 17.7.1.1.10
Parent bin: Protein biosynthesis > organelle machinery > mitochondrial ribosome > large ribosomal subunit proteome

Genes assigned to this bin (1):
- AagrBONN_evm.TU.Sc2ySwM_228.2422
